A KEGG organism pathway
Organism: Pseudomonas glycinae (Prokaryotes > Bacteria > other Gammaproteobacteria > Pseudomonas)
Projected from a reference pathway through KEGG orthologs, so not all of it need apply to this organism.

Interactions and regulation (reference wiring, genes placed by orthology):
- AWU82_00785 [cheA] activates AWU82_00775 [cheY], AWU82_00790 [cheB]/AWU82_13970 [cheB] and AWU82_23795 [cheV]/AWU82_25245 [cheV]/AWU82_27395 [cheV] by phosphorylation.
- AWU82_00790 [cheB]/AWU82_13970 [cheB] activates and inhibits AWU82_01110 [mcp] group (AWU82_01110 [mcp], AWU82_05020 [mcp], AWU82_05670 [mcp], AWU82_07315 [mcp], AWU82_11300 [mcp], AWU82_11310 [mcp], AWU82_13095 [mcp], AWU82_14185 [mcp], AWU82_14415 [mcp], AWU82_16295 [mcp], AWU82_18325 [mcp], AWU82_19925 [mcp], AWU82_20190 [mcp], AWU82_20415 [mcp], AWU82_21600 [mcp], AWU82_21720 [mcp], AWU82_22080 [mcp], AWU82_22095 [mcp], AWU82_23475 [mcp], AWU82_24950 [mcp], AWU82_25310 [mcp], AWU82_25540 [mcp], AWU82_25710 [mcp], AWU82_25905 [mcp], AWU82_26150 [mcp], AWU82_27700 [mcp], AWU82_00020 [mcp]) and AWU82_02130 [aer]/AWU82_27415 [aer] by demethylation.
- AWU82_02130 [aer]/AWU82_27415 [aer] activates the complex of AWU82_00810 [cheW]/AWU82_00815 [cheW] + AWU82_00785 [cheA].
- AWU82_01110 [mcp] group activates the complex of AWU82_00810 [cheW]/AWU82_00815 [cheW] + AWU82_00785 [cheA].
- AWU82_00775 [cheY] acts indirectly on the complex of fliN + AWU82_00700 [fliM] + AWU82_00655 [fliG].
- The complex of fliN + AWU82_00700 [fliM] + AWU82_00655 [fliG] acts indirectly on the complex of motC/motA + AWU82_00800 [motB]/AWU82_04230 [motB].
- AWU82_13975 [cheR]/AWU82_25240 [cheR] activates and inhibits AWU82_01110 [mcp] group and AWU82_02130 [aer]/AWU82_27415 [aer] by methylation.
- AWU82_00780 [cheZ] inhibits AWU82_00775 [cheY] by dephosphorylation.
- fliN inhibits AWU82_00775 [cheY] by dephosphorylation.
- D-Ribose activates AWU82_02635 [rbsB].
- Dipeptide activates AWU82_07275 [dppA] group (AWU82_07275 [dppA], AWU82_19780 [dppA], AWU82_19785 [dppA], AWU82_19790 [dppA], AWU82_19800 [dppA]).

Genes:
- AWU82_01110: methyl-accepting chemotaxis protein [K03406]
- AWU82_05020: methyl-accepting chemotaxis protein [K03406]
- AWU82_05670: methyl-accepting chemotaxis protein [K03406]
- AWU82_07315: methyl-accepting chemotaxis protein [K03406]
- AWU82_11300: methyl-accepting chemotaxis protein [K03406]
- AWU82_11310: methyl-accepting chemotaxis protein [K03406]
- AWU82_13095: methyl-accepting chemotaxis protein [K03406]
- AWU82_14185: methyl-accepting chemotaxis protein [K03406]
- AWU82_14415: methyl-accepting chemotaxis protein [K03406]
- AWU82_16295: methyl-accepting chemotaxis protein [K03406]
- AWU82_18325: methyl-accepting chemotaxis protein [K03406]
- AWU82_19925: methyl-accepting chemotaxis protein [K03406]
- AWU82_20190: methyl-accepting chemotaxis protein [K03406]
- AWU82_20415: HAMP domain-containing protein [K03406]
- AWU82_21600: methyl-accepting chemotaxis protein [K03406]
- AWU82_21720: methyl-accepting chemotaxis protein [K03406]
- AWU82_22080: methyl-accepting chemotaxis protein [K03406]
- AWU82_22095: methyl-accepting chemotaxis protein [K03406]
- AWU82_23475: methyl-accepting chemotaxis protein [K03406]
- AWU82_24950: methyl-accepting chemotaxis protein [K03406]
- AWU82_25310: methyl-accepting chemotaxis protein [K03406]
- AWU82_25540: methyl-accepting chemotaxis protein [K03406]
- AWU82_25710: methyl-accepting chemotaxis protein [K03406]
- AWU82_25905: methyl-accepting chemotaxis protein [K03406]
- AWU82_26150: methyl-accepting chemotaxis protein [K03406]
- AWU82_27700: methyl-accepting chemotaxis protein [K03406]
- AWU82_00020: methyl-accepting chemotaxis protein [K03406]
- AWU82_02130: PAS domain S-box protein [K03776]
- AWU82_27415: PAS domain S-box protein [K03776]
- AWU82_02635: sugar ABC transporter substrate-binding protein [K10439]
- AWU82_07275: ABC transporter substrate-binding protein [K12368]
- AWU82_19780: ABC transporter substrate-binding protein [K12368]
- AWU82_19785: ABC transporter substrate-binding protein [K12368]
- AWU82_19790: ABC transporter substrate-binding protein [K12368]
- AWU82_19800: ABC transporter substrate-binding protein [K12368]
- AWU82_00785: chemotaxis protein CheA [K03407; EC 2.7.13.3]
- AWU82_00810: chemotaxis protein CheW [K03408]
- AWU82_00815: chemotaxis protein CheW [K03408]
- AWU82_00775: response regulator [K03413]
- AWU82_00780: protein phosphatase CheZ [K03414]
- AWU82_00790: chemotaxis response regulator protein-glutamate methylesterase [K03412; EC 3.1.1.61, 3.5.1.44]
- AWU82_13970: chemotaxis protein CheB [K03412; EC 3.1.1.61, 3.5.1.44]
- AWU82_23795: chemotaxis protein CheV [K03415]
- AWU82_25245: chemotaxis protein CheV [K03415]
- AWU82_27395: chemotaxis protein CheV [K03415]
- AWU82_13975: protein-glutamate O-methyltransferase CheR [K00575; EC 2.1.1.80]
- AWU82_25240: protein-glutamate O-methyltransferase CheR [K00575; EC 2.1.1.80]
- AWU82_00655: flagellar motor switch protein FliG [K02410]
- AWU82_00700: flagellar motor switch protein FliM [K02416]
- fliN (AWU82_00705): flagellar motor switch protein FliN [K02417]
- motC (AWU82_00795): flagellar motor protein [K02556]
- motA (AWU82_04225): flagellar motor stator protein MotA [K02556]
- AWU82_00800: flagellar motor protein MotD [K02557]
- AWU82_04230: motility protein MotB [K02557]

The pathway described above: Bacterial chemotaxis - Pseudomonas glycinae
KEGG pathway pgy02030
Class: Cellular Processes > Cell motility
